External stimuli response > gravity > sensing and signalling > ubiquitin protein ligase (SGR9)
Phyllostachys edulis, MapMan bin assignment (PLAZA 5.0)

Identifier: 26.3.1.1
Parent bin: External stimuli response > gravity > sensing and signalling

Genes assigned to this bin (1):
- PH02Gene40787
